Organism: Sphingomonas mucosissima. Proteins placed by automatic annotation (unreviewed entries).

Sub-pathway: chorismate from D-erythrose 4-phosphate and phosphoenolpyruvate
Step 2 of 7: 3-dehydroquinate synthase (EC 4.2.3.4). Genes: aroB (SPMU_18130, A0A245ZM57)
  7-phospho-2-dehydro-3-deoxy-D-arabino-heptonate = 3-dehydroquinate + phosphate [RHEA:21968]
Step 3 of 7: 3-dehydroquinate dehydratase (EC 4.2.1.10). Genes: aroQ (SPMU_08540, A0A245ZRZ8)
  3-dehydroquinate = 3-dehydroshikimate + H2O [RHEA:21096]
Step 4 of 7: shikimate dehydrogenase (NADP(+)) (EC 1.1.1.25). Genes: aroE (SPMU_26710, A0A245ZHD6)
  shikimate + NADP(+) = 3-dehydroshikimate + NADPH + H(+) [RHEA:17737]
Step 5 of 7: shikimate kinase (EC 2.7.1.71). Genes: aroK (SPMU_18140, A0A245ZM63)
  shikimate + ATP = 3-phosphoshikimate + ADP + H(+) [RHEA:13121]
Step 6 of 7: 3-phosphoshikimate 1-carboxyvinyltransferase (EC 2.5.1.19). Genes: aroA (SPMU_07620, A0A245ZRR4)
  3-phosphoshikimate + phosphoenolpyruvate = 5-O-(1-carboxyvinyl)-3-phosphoshikimate + phosphate [RHEA:21256]
Step 7 of 7: chorismate synthase (EC 4.2.3.5). Genes: aroC (SPMU_20530, A0A245ZIR5)
  5-O-(1-carboxyvinyl)-3-phosphoshikimate = chorismate + phosphate [RHEA:21020]

Pathway: chorismate biosynthesis (metabolic intermediate biosynthesis) in Sphingomonas mucosissima.
